Organism: Amborella trichopoda
Source: MapMan bin assignment (PLAZA 5.0)

Regulatory protein (1):
ATR0763G087

MapMan bin: Lipid metabolism > phytosterol biosynthesis > phytosterol homeostasis
Identifier: 5.5.5
Parent bin: Lipid metabolism > phytosterol biosynthesis
Child terms with annotated genes: Lipid metabolism > phytosterol biosynthesis > phytosterol homeostasis > regulatory protein (HISE1) (1)
